Organism: Candidatus Formimonas warabiya. Proteins placed by automatic annotation (unreviewed entries).

Member: phosphate propanoyltransferase (EC 2.3.1.222). Genes: DCMF_13860 (A0A3G1KT65), DCMF_11510 (A0A3G1L190), DCMF_27360 (A0A3G1L2R6)
  propanoyl-CoA + phosphate = propanoyl phosphate + CoA [RHEA:28046]

Pathway: 1,2-propanediol degradation (polyol metabolism) in Candidatus Formimonas warabiya.
